Ether lipid biosynthesis in Drosophila navojoa

Class: Glycerolipid metabolism. Proteins placed by automatic annotation (unreviewed entries).

Member: alkylglycerone-phosphate synthase (EC 2.5.1.26). Genes: AWZ03_010926 (A0A484B225)
  a long chain fatty alcohol + a 1-acylglycerone 3-phosphate = a 1-O-alkylglycerone 3-phosphate + a long-chain fatty acid + H(+) [RHEA:36171]
